Organism: Brevundimonas lenta. Proteins placed by automatic annotation (unreviewed entries).

Member: tRNA (guanine(46)-N(7))-methyltransferase (EC 2.1.1.33). Genes: trmB (GGR12_000572, A0A7W6JCP9)
  guanosine(46) in tRNA + S-adenosyl-L-methionine = N(7)-methylguanosine(46) in tRNA + S-adenosyl-L-homocysteine [RHEA:42708]

Pathway: N(7)-methylguanine-tRNA biosynthesis (trna modification) in Brevundimonas lenta.
